# Neuroactive ligand-receptor interaction - Neoarius graeffei (lesser salmon catfish)
KEGG pathway ngra04080
Organism: Neoarius graeffei (lesser salmon catfish) (Eukaryotes > Animals > Fishes > Siluriformes)
Projected from a reference pathway through KEGG orthologs, so not all of it need apply to this organism.
Class: Environmental Information Processing > Signaling molecules and interaction

Interactions and regulation (reference wiring, genes placed by orthology)
Acetylcholine activates chrm1b group (chrm1b, chrm1a, chrm2a, chrm2b, chrm3a, chrm3b, chrm4a, chrm5b, 132893847 [CHRM5]).
L-Adrenaline/L-Noradrenaline activates adra1ab group (adra1ab, adra1aa, adra1bb, adra1ba, adra1d, adra2a, adra2b, adra2c, adra2db, adrb1, adrb2b, adrb3a, 132874487 [ADRA2C], 132882831 [ADRA2C]).
Dopamine activates drd1a group (drd1a, drd1b, drd2a, drd2b, drd3, drd4a, drd4b, drd5a, 132893733 [DRD5]).
ghrl activates ghsrb/ghsra/132896797 [GHSR].
pomcb/pomca activates mc2r/mc3r/mc4r.
prss1 group (prss1, zmp:0000001088, f2, plg, si:dkey-33m11.8, si:dkey-33m11.7, 132882641 [PRSS1_2_3], 132883799 [PRSS1_2_3], 132883800 [PRSS1_2_3], 132886073 [PRSS1_2_3], zgc:92590, 132886918 [PRSS1_2_3], 132896635 [PRSS1_2_3]) activates f2r group (f2r, f2rl2, 132894892 [F2RL1], 132894890 [F2RL2], 132890375 [F2RL3]).
uts2b/uts2a activates uts2r4 group (uts2r4, uts2r3, uts2r1, uts2r5, 132898349 [UTS2R]).
avp/132875930 [AVP] activates avpr1ab group (avpr1ab, avpr1aa, avpr2aa, avpr2ab).
Anandamide/2-Arachidonoylglycerol activates cnr1.
2-Acetyl-1-alkyl-sn-glycero-3-phosphocholine activates ptafr.
calca/132891076 [CALC]/132870073 [IAPP] activates calcr group (calcr, calcrlb, calcrla, calcrl2).
ucn1/ucn3l/132884450 [UCN2_3] activates crhr1/crhr2/132885865 [CRHR1].
Calcitonin activates calcr group.
lypd6/lypd6b activates chrna2b group (chrna2b, chrna2a, chrna3, chrna4b, chrna5, chrna6, chrna11, chrna8, chrna7a, chrna9a, chrnb1, chrnb1l, chrnb5a, chrnb2, chrnb3a, chrnb3b, chrnb4, chrnd, chrne, 132884780 [CHRNA1], 132873317 [CHRNA7], 132869173 [CHRNA9]).
N-Acetylaspartylglutamate activates grin1b group (grin1b, grin1a, grin2ab, grin2aa, grin2bb, grin2ca, grin2cb, grin2da, grin2db, grin3a, grin3bb, grin3ba, 132870262 [GRIN2B]).
4-Aminobutanoate activates gabra6a group (gabra6a, gabra5, gabra2a, gabra4, gabra6b, gabra1, gabrb2a, gabrb3, gabrb1, gabrd, gabrg1, gabrg2, gabrzb, gabrz, gabrb4, 132890179 [GABRA], 132895710 [GABRA], 132894836 [GABRB], 132885477 [GABRG]).
Acetylcholine activates chrna2b group.
Serotonin activates htr1fb group (htr1fb, htr1fa, htr1aa, htr1d, htr1b, htr1ab, htr2ab, htr2cl1, htr2b, htr4, htr5aa, htr5ab, htr6, 132870965 [HTR1], 132872435 [HTR1], 132894826 [HTR2], 132882861 [HTR4], si:dkey-247m21.3).
Histamine activates hrh1/hrh2a/hrh2b.
nmu/nms activates nmur3 group (nmur3, nmur1b, nmur1a, 132882804 [NMUR1]).
npvf activates npffr1l2/npffr1l3/npffr2a.
prlh2 activates prlhr2a/prlh2r.
gnrh2/132892430 [GNRH] activates 132900043 [GNRHR].
trh activates trhra group (trhra, trhr2, trhrb, 132892587 [TRHR]).
gip activates gipr.
gcga/gcgb activates gcgrb/gcgra.
gcga/gcgb activates 132897695 [GLP2R].
ATP/UTP/ADP activates p2rx2 group (p2rx2, p2rx3b, p2rx3a, p2rx4a, p2rx8, p2rx5).
L-Glutamate activates gria1a group (gria1a, gria1b, gria2a, gria2b, gria3a, gria3b, gria4b, gria4a, grik1a, grik1b, grik2, grik3, grik4, grik5, grid2, grin1b, grin1a, grin2ab, grin2aa, grin2bb, grin2ca, grin2cb, grin2da, grin2db, grin3a, grin3bb, grin3ba, 132869568 [GRIK2], 132870262 [GRIN2B]).
L-Aspartate activates gria1a group.
L-Cysteate activates gria1a group.
L-Homocysteic acid activates gria1a group.
apela activates aplnr2/aplnra/132873704 [APLNR].
agt activates agtr1b/agtr2.
apln activates aplnr2/aplnra/132873704 [APLNR].
npy activates npy1r/npy8br/gpr83.
npb/132869022 [NPB] activates npbwr2b/132896245 [NPBWR2].
cga activates fshr.
lhb/cga activates lhcgr/132883484 [LHCGR].
tshba/cga activates tshr.
gpha2/gphb5 activates tshr.
Melatonin activates mtnr1aa group (mtnr1aa, mtnr1ab, mtnr1al, mtnr1bb, mtnr1ba).
1-Acyl-sn-glycerol 3-phosphate activates lpar4 group (lpar4, lpar1, lpar2b, lpar2a, lpar3).
ghrh activates ghrhrl.
pth1a/pth1b/pth2 activates pth1r group (pth1r, pth3r, pth2rb, pth2ra).
adcyap1b/adcyap1a activates adcyap1r1a/adcyap1r1b.
Glycine activates glra1 group (glra1, glra2, glra3, glrba, glrbb).
beta-Alanine activates glra1 group.
Taurine activates glra1 group.
grp activates grpr.
kng1 activates bdkrb1 group (bdkrb1, si:dkey-63b1.1, 132893952 [BDKRB2], 132893953 [BDKRB2]).
Bombesin activates grpr.
nts activates ntsr1.
pomcb/pomca/pdyn activates oprd1a group (oprd1a, oprd1b, oprk1, oprm1, oprl1, 132893894 [OPRK1], 132895947 [OPRL1]).
Morphine activates oprd1a group.
Endomorphin-1/Endomorphin-2 activates oprd1a group.
Prostaglandin E2 activates ptger1b group (ptger1b, ptger1c, ptger2b, ptger2a, ptger3, ptger4c, ptger4a).
Sphingosine 1-phosphate/Sphinganine 1-phosphate activates s1pr1 group (s1pr1, s1pr2, s1pr4, s1pr5a, s1pr5b).
Leukotriene B4 activates ltb4r2a/ltb4r2b.
vip/vipb activates vipr1b group (vipr1b, ghrhra, vipr1a, ghrhrb).
Porphyrin activates tspo.
c5 activates c3ar1/c5ar1.
cckb/ccka activates cckbra/cckar/cckbrb.
oxt/132893524 [OXT] activates oxtrb/oxtra.
sst5/sst1.2/sst1.1 activates sstr1b group (sstr1b, sstr1a, sstr5, 132884223 [SSTR3]).
hcrt activates hcrtr2.
Prostaglandin F2alpha activates ptgfr.
Prostaglandin I2 activates ptgir.
Thromboxane A2 activates tbxa2r.
rln3b group (rln3b, rln3a, rln1, insl5a) activates rxfp1 group (rxfp1, rxfp3.2a, rxfp3.3b, rxfp3.3a1, rxfp3, rxfp3.3a2, rxfp3.2b).
L-Glutamate/L-Aspartate/L-Cysteate activates grm1a group (grm1a, grm1b, grm2b, grm2a, grm3, grm4, grm5a, grm5b, grm6a, grm7, grm8a, grm8b, 132885162 [GRM4]).
gh1/smtlb/smtla activates ghra/132866104 [GHR].
Cortisol activates nr3c1/132895727 [NR3C1].
Triiodothyronine/Thyroxine activates thrab/thrb.
edn1/132873947 [EDN3] activates ednraa/ednrab.
gal/gall activates galr1b/galr1a/132871591 [GALR1].
spx/132889965 [SPX] activates galr1b/galr1a/132871591 [GALR1].
tac1 activates tacr1a.
tac1 activates tacr2.
tac3a activates tacr3l/tacr3a/132896779 [TACR3].
Adenosine activates adora1b group (adora1b, adora2ab, adora2b, 132874534 [ADORA1], 132886208 [ADORA2A], 132893924 [ADORA3]).
ATP/UTP/ADP activates p2ry1 group (p2ry1, p2ry4, lpar6b, lpar6a, p2ry10, lpar4, p2ry8, p2ry11, 132873729 [P2RY1], 132875569 [P2RY1], si:dkey-78k11.9, si:dkey-3k24.8).
Leukotriene C4/Leukotriene D4/Leukotriene E4 activates cysltr3 group (cysltr3, cysltr1, cysltr2b, cysltr2a, 132871136 [CYSLTR1]).
4-Aminobutanoate activates gabbr1b group (gabbr1b, gabbr2, gabbr1a, gpr156).
lepa activates lepr.
prl2 activates prlra.
Progesterone activates pgrmc2/pgrmc1.
Progesterone activates paqr9.
Progesterone activates pgrmc2/pgrmc1.

Genes
si:dkey-33m11.8 (132874559): (RefSeq) trypsin-3 [K01312; EC 3.4.21.4]
si:dkey-33m11.7 (132874560): (RefSeq) trypsin-3 [K01312; EC 3.4.21.4]
132882641: trypsin-2-like [K01312; EC 3.4.21.4]
132883799: trypsin-2-like [K01312; EC 3.4.21.4]
132883800: trypsin-2-like [K01312; EC 3.4.21.4]
prss1 (132885904): (RefSeq) LOW QUALITY PROTEIN: trypsin-1 [K01312; EC 3.4.21.4]
132886073: trypsin-like [K01312; EC 3.4.21.4]
zgc:92590 (132886541): (RefSeq) trypsin isoform X1 [K01312; EC 3.4.21.4]
132886918: trypsin-2-like [K01312; EC 3.4.21.4]
zmp:0000001088 (132896633): (RefSeq) trypsin isoform X1 [K01312; EC 3.4.21.4]
132896635: trypsin I-P1-like [K01312; EC 3.4.21.4]
f2 (132874831): (RefSeq) prothrombin isoform X1 [K01313; EC 3.4.21.5]
plg (132882496): (RefSeq) plasminogen [K01315; EC 3.4.21.7]
kng1 (132899002): kininogen [K03898]
f2r (132872340): coagulation factor II (thrombin) receptor [K03914]
si:dkey-63b1.1 (132882669): bradykinin receptor B2 [K03916]
132893952: bradykinin receptor B2 [K03916]
132893953: bradykinin receptor B2 [K03916]
bdkrb1 (132893954): bradykinin receptor B2 [K03916]
132866438: complement C3-like [K03990]
132866439: complement C3-like [K03990]
132866441: complement C3-like [K03990]
c5 (132872350): complement component 5 [K03994]
c3ar1 (132873848): C5a anaphylatoxin chemotactic receptor 1 [K04010]
c5ar1 (132887531): C5a anaphylatoxin chemotactic receptor 1 [K04010]
chrm1b (132876178): muscarinic acetylcholine receptor M1 [K04129]
chrm1a (132890808): muscarinic acetylcholine receptor M1 [K04129]
chrm2a (132872847): muscarinic acetylcholine receptor M2 [K04130]
chrm2b (132890879): muscarinic acetylcholine receptor M2 [K04130]
chrm3a (132893750): muscarinic acetylcholine receptor M3 [K04131]
chrm3b (132897841): muscarinic acetylcholine receptor M3 [K04131]
chrm4a (132875268): muscarinic acetylcholine receptor M4 [K04132]
chrm5b (132883008): muscarinic acetylcholine receptor M5 [K04133]
132893847: muscarinic acetylcholine receptor M5 [K04133]
adra1ab (132873043): adrenergic receptor alpha-1A [K04135]
adra1aa (132892493): adrenergic receptor alpha-1A [K04135]
adra1bb (132890407): adrenergic receptor alpha-1B [K04136]
adra1ba (132895018): adrenergic receptor alpha-1B [K04136]
adra1d (132883492): adrenergic receptor alpha-1D [K04137]
adra2a (132875069): adrenergic receptor alpha-2A [K04138]
adra2b (132892414): adrenergic receptor alpha-2B [K04139]
132874487: adrenergic receptor alpha-2C [K04140]
132882831: adrenergic receptor alpha-2C [K04140]
adra2c (132888767): adrenergic receptor alpha-2C [K04140]
adra2db (132895041): adrenergic receptor alpha-2C [K04140]
adrb1 (132897771): adrenergic receptor beta-1 [K04141]
adrb2b (132895700): adrenergic receptor beta-2 [K04142]
adrb3a (132892879): adrenergic receptor beta-3 [K04143]
drd1a (132874440): dopamine receptor D1 [K04144]
drd1b (132895086): dopamine receptor D1 [K04144]
drd2a (132864632): dopamine receptor D2 [K04145]
drd2b (132875376): dopamine receptor D2 [K04145]
drd3 (132867900): dopamine receptor D3 [K04146]
drd4a (132873160): dopamine receptor D4 [K04147]
drd4b (132898754): dopamine receptor D4 [K04147]
hrh1 (132874191): histamine receptor H1 [K04149]
hrh2a (132870065): histamine receptor H2 [K04150]
hrh2b (132873789): histamine receptor H2 [K04150]
htr1fb (132866300): 5-hydroxytryptamine receptor 1 [K04153]
132870965: 5-hydroxytryptamine receptor 1 [K04153]
132872435: 5-hydroxytryptamine receptor 1 [K04153]
htr1fa (132891858): 5-hydroxytryptamine receptor 1 [K04153]
htr1aa (132892371): 5-hydroxytryptamine receptor 1 [K04153]
htr1d (132893755): 5-hydroxytryptamine receptor 1 [K04153]
htr1b (132893878): 5-hydroxytryptamine receptor 1 [K04153]
htr1ab (132894913): 5-hydroxytryptamine receptor 1 [K04153]
htr2ab (132884791): 5-hydroxytryptamine receptor 2 [K04157]
htr2cl1 (132892164): 5-hydroxytryptamine receptor 2 [K04157]
132894826: 5-hydroxytryptamine receptor 2 [K04157]
htr2b (132899361): 5-hydroxytryptamine receptor 2 [K04157]
132882861: 5-hydroxytryptamine receptor 4 [K04160]
htr4 (132890210): 5-hydroxytryptamine receptor 4 [K04160]
si:dkey-247m21.3 (132894755): 5-hydroxytryptamine receptor 4 [K04160]
htr5aa (132871118): 5-hydroxytryptamine receptor 5 [K04161]
htr5ab (132886481): 5-hydroxytryptamine receptor 5 [K04161]
htr6 (132895946): 5-hydroxytryptamine receptor 6 [K04162]
agtr1b (132886165): angiotensin II receptor type 1 [K04166]
agtr2 (132876033): angiotensin II receptor type 2 [K04167]
grpr (132875190): gastrin-releasing peptide receptor [K04169]
132873704: apelin receptor [K04174]
aplnr2 (132874998): apelin receptor [K04174]
aplnra (132892412): apelin receptor [K04174]
cckbra (132866719): cholecystokinin A receptor [K04194]
cckar (132888412): cholecystokinin A receptor [K04194]
cckbrb (132891254): cholecystokinin A receptor [K04194]
ednraa (132889742): endothelin receptor type A [K04197]
ednrab (132896078): endothelin receptor type A [K04197]
mc2r (132886030): melanocortin 2 receptor [K04200]
mc3r (132893269): melanocortin 3 receptor [K04201]
mc4r (132871447): melanocortin 4 receptor [K04202]
npy1r (132882749): neuropeptide Y receptor type 1 [K04204]
npy8br (132892431): neuropeptide Y receptor type 1 [K04204]
gpr83 (132871111): G protein-coupled receptor 83 [K04210]
ntsr1 (132896175): neurotensin receptor 1 [K04211]
oprd1a (132870313): delta-type opioid receptor [K04213]
oprd1b (132886092): delta-type opioid receptor [K04213]
oprk1 (132887510): kappa-type opioid receptor [K04214]
132893894: kappa-type opioid receptor [K04214]
oprm1 (132888745): mu-type opioid receptor [K04215]
132895947: nociceptin receptor [K04216]
oprl1 (132896165): nociceptin receptor [K04216]
sstr1b (132894141): somatostatin receptor 1 [K04217]
sstr1a (132894497): somatostatin receptor 1 [K04217]
132884223: somatostatin receptor 3 [K04219]
sstr5 (132866382): somatostatin receptor 5 [K04221]
tacr1a (132872942): tachykinin receptor 1 [K04222]
tacr2 (132889622): tachykinin receptor 2 [K04223]
tacr3l (132882608): tachykinin receptor 3 [K04224]
tacr3a (132882870): tachykinin receptor 3 [K04224]
132896779: tachykinin receptor 3 [K04224]
avpr1ab (132870136): arginine vasopressin receptor 1A [K04226]
avpr1aa (132873295): arginine vasopressin receptor 1A [K04226]
avpr2aa (132896521): arginine vasopressin receptor 2 [K04228]
avpr2ab (132896929): arginine vasopressin receptor 2 [K04228]
oxtrb (132884420): oxytocin receptor [K04229]
oxtra (132885180): oxytocin receptor [K04229]
132871591: galanin receptor 1 [K04230]
galr1b (132874749): galanin receptor 1 [K04230]
galr1a (132899981): galanin receptor 1 [K04230]
132894892: coagulation factor II (thrombin) receptor-like 1 [K04234]
f2rl2 (132872383): coagulation factor II (thrombin) receptor-like 2 [K04235]
132894890: coagulation factor II (thrombin) receptor-like 2 [K04235]
132890375: proteinase-activated receptor 4-like [K04236]
hcrtr2 (132888566): hypocretin (orexin) receptor 2 [K04239]
npffr1l2 (132872176): neuropeptide FF receptor 1 [K04240]
npffr1l3 (132873804): neuropeptide FF receptor 1 [K04240]
uts2r4 (132884831): urotensin 2 receptor [K04241]
uts2r3 (132886043): urotensin 2 receptor [K04241]
uts2r1 (132897756): urotensin 2 receptor [K04241]
132898349: urotensin 2 receptor [K04241]
uts2r5 (132900240): urotensin 2 receptor [K04241]
fshr (132897644): follicle stimulating hormone receptor [K04247]
132883484: lutropin-choriogonadotropic hormone receptor [K04248]
lhcgr (132889146): lutropin-choriogonadotropic hormone receptor [K04248]
tshr (132881585): thyrotropin receptor [K04249]
ptger1b (132869251): prostaglandin E receptor 1 [K04258]
ptger1c (132900435): prostaglandin E receptor 1 [K04258]
ptger2b (132883058): prostaglandin E receptor 2 [K04259]
ptger2a (132894180): prostaglandin E receptor 2 [K04259]
ptger3 (132885452): prostaglandin E receptor 3 [K04260]
ptger4c (132871333): prostaglandin E receptor 4 [K04261]
ptger4a (132893075): prostaglandin E receptor 4 [K04261]
ptgfr (132899031): prostaglandin F receptor [K04262]
ptgir (132901656): prostacyclin receptor [K04263]
tbxa2r (132899429): thromboxane A2 receptor [K04264]
132874534: adenosine receptor A1 [K04265]
adora1b (132893159): adenosine receptor A1 [K04265]
132886208: adenosine receptor A2a [K04266]
adora2ab (132894938): adenosine receptor A2a [K04266]
adora2b (132875362): adenosine receptor A2b [K04267]
132893924: adenosine receptor A3 [K04268]
132873729: P2Y purinoceptor 1 [K04270]
132875569: P2Y purinoceptor 1 [K04270]
p2ry1 (132888144): P2Y purinoceptor 1 [K04270]
si:dkey-78k11.9 (132896545): P2Y purinoceptor 1 [K04270]
p2ry4 (132890673): P2Y purinoceptor 4 [K04271]
si:dkey-3k24.8 (132888059): lysophosphatidic acid receptor 6 [K04273]
lpar6b (132895469): lysophosphatidic acid receptor 6 [K04273]
lpar6a (132901635): lysophosphatidic acid receptor 6 [K04273]
p2ry10 (132890577): P2Y purinoceptor 10 [K04274]
lpar4 (132890090): lysophosphatidic acid receptor 4 [K04275]
cnr1 (132872458): cannabinoid receptor 1 [K04277]
ptafr (132893780): platelet-activating factor receptor [K04279]
132900043: gonadotropin-releasing hormone receptor [K04280]
trhra (132886110): thyrotropin-releasing hormone receptor [K04282]
trhr2 (132888291): thyrotropin-releasing hormone receptor [K04282]
132892587: thyrotropin-releasing hormone receptor [K04282]
trhrb (132900217): thyrotropin-releasing hormone receptor [K04282]
ghsrb (132867824): growth hormone secretagogue receptor [K04284]
132896797: growth hormone secretagogue receptor [K04284]
ghsra (132901085): growth hormone secretagogue receptor [K04284]
mtnr1aa (132883287): melatonin receptor type 1A [K04285]
mtnr1ab (132890164): melatonin receptor type 1A [K04285]
mtnr1al (132890203): melatonin receptor type 1A [K04285]
mtnr1bb (132873819): melatonin receptor type 1B [K04286]
mtnr1ba (132900959): melatonin receptor type 1B [K04286]
s1pr1 (132898832): sphingosine 1-phosphate receptor 1 [K04288]
lpar1 (132872999): lysophosphatidic acid receptor 1 [K04289]
lpar2b (132866506): lysophosphatidic acid receptor 2 [K04291]
lpar2a (132900458): lysophosphatidic acid receptor 2 [K04291]
s1pr2 (132900481): sphingosine 1-phosphate receptor 2 [K04292]
s1pr4 (132898825): sphingosine 1-phosphate receptor 4 [K04293]
lpar3 (132899696): lysophosphatidic acid receptor 3 [K04294]
s1pr5a (132868628): sphingosine 1-phosphate receptor 5 [K04295]
s1pr5b (132884859): sphingosine 1-phosphate receptor 5 [K04295]
ltb4r2a (132883469): leukotriene B4 receptor 2 [K04297]
ltb4r2b (132890233): leukotriene B4 receptor 2 [K04297]
rxfp1 (132890370): relaxin family peptide receptor 1 [K04306]
prlhr2a (132892433): prolactin releasing hormone receptor [K04314]
prlh2r (132893659): prolactin releasing hormone receptor [K04314]
132871136: cysteinyl leukotriene receptor 1 [K04322]
cysltr3 (132885047): cysteinyl leukotriene receptor 1 [K04322]
cysltr1 (132890092): cysteinyl leukotriene receptor 1 [K04322]
cysltr2b (132864712): cysteinyl leukotriene receptor 2 [K04323]
cysltr2a (132895465): cysteinyl leukotriene receptor 2 [K04323]
calcr (132900022): calcitonin receptor [K04576]
calcrlb (132884763): calcitonin receptor-like [K04577]
calcrla (132891422): calcitonin receptor-like [K04577]
calcrl2 (132896645): calcitonin receptor-like [K04577]
crhr1 (132868754): corticotropin releasing hormone receptor 1 [K04578]
132885865: corticotropin releasing hormone receptor 1 [K04578]
crhr2 (132889736): corticotropin releasing hormone receptor 2 [K04579]
gipr (132864675): gastric inhibitory polypeptide receptor [K04580]
132897695: glucagon-like peptide 2 receptor [K04582]
gcgrb (132866446): glucagon receptor [K04583]
gcgra (132899934): glucagon receptor [K04583]
ghrhrl (132895904): growth hormone releasing hormone receptor [K04584]
pth1r (132886227): parathyroid hormone receptor 1 [K04585]
pth3r (132898116): parathyroid hormone receptor 1 [K04585]
pth2rb (132874806): parathyroid hormone receptor 2 [K04586]
pth2ra (132891191): parathyroid hormone receptor 2 [K04586]
adcyap1r1a (132871350): pituitary adenylate cyclase-activating polypeptide type I receptor [K04587]
adcyap1r1b (132885356): pituitary adenylate cyclase-activating polypeptide type I receptor [K04587]
sctr (132891319): secretin receptor [K04588]
vipr1b (132867145): vasoactive intestinal peptide receptor 1 [K04589]
ghrhra (132871319): vasoactive intestinal peptide receptor 1 [K04589]
vipr1a (132871478): vasoactive intestinal peptide receptor 1 [K04589]
ghrhrb (132884628): vasoactive intestinal peptide receptor 1 [K04589]
grm1a (132869347): metabotropic glutamate receptor 1 [K04603]
grm1b (132893936): metabotropic glutamate receptor 1 [K04603]
grm5a (132873363): metabotropic glutamate receptor 5 [K04604]
grm5b (132900271): metabotropic glutamate receptor 5 [K04604]
grm2b (132874375): metabotropic glutamate receptor 2 [K04605]
grm2a (132885186): metabotropic glutamate receptor 2 [K04605]
grm3 (132887882): metabotropic glutamate receptor 3 [K04606]
grm4 (132885110): metabotropic glutamate receptor 4 [K04607]
132885162: metabotropic glutamate receptor 4 [K04607]
grm6a (132893368): metabotropic glutamate receptor 6 [K04608]
grm7 (132874102): metabotropic glutamate receptor 7 [K04609]
grm8a (132869697): metabotropic glutamate receptor 8 [K04610]
grm8b (132881837): metabotropic glutamate receptor 8 [K04610]
gabbr1b (132870405): gamma-aminobutyric acid type B receptor [K04615]
gabbr2 (132900594): gamma-aminobutyric acid type B receptor [K04615]
gabbr1a (132901703): gamma-aminobutyric acid type B receptor [K04615]
gpr156 (132892057): gamma-aminobutyric acid type B receptor-like [K04617]
132884780: acetylcholine receptor subunit alpha isoform X1 [K04803]
chrna2b (132883729): nicotinic acetylcholine receptor alpha-2 [K04804]
chrna2a (132894553): nicotinic acetylcholine receptor alpha-2 [K04804]
chrna3 (132887743): nicotinic acetylcholine receptor alpha-3 [K04805]
chrna4b (132898926): nicotinic acetylcholine receptor alpha-4 [K04806]
chrna5 (132887377): nicotinic acetylcholine receptor alpha-5 [K04807]
chrna6 (132882759): nicotinic acetylcholine receptor alpha-6 [K04808]
chrna11 (132870942): nicotinic acetylcholine receptor alpha-7 [K04809]
132873317: nicotinic acetylcholine receptor alpha-7 [K04809]
chrna8 (132883271): nicotinic acetylcholine receptor alpha-7 [K04809]
chrna7a (132898756): nicotinic acetylcholine receptor alpha-7 [K04809]
132869173: nicotinic acetylcholine receptor alpha-9 [K04810]
chrna9a (132882508): nicotinic acetylcholine receptor alpha-9 [K04810]
chrnb1 (132888799): nicotinic acetylcholine receptor beta-1 [K04812]
chrnb1l (132888806): nicotinic acetylcholine receptor beta-1 [K04812]
chrnb5a (132882760): nicotinic acetylcholine receptor beta-2 [K04813]
chrnb2 (132886609): nicotinic acetylcholine receptor beta-2 [K04813]
chrnb3a (132883272): nicotinic acetylcholine receptor beta-3 [K04814]
chrnb3b (132890424): nicotinic acetylcholine receptor beta-3 [K04814]
chrnb4 (132887379): nicotinic acetylcholine receptor beta-4 [K04815]
chrnd (132867019): nicotinic acetylcholine receptor delta [K04816]
chrne (132875594): nicotinic acetylcholine receptor epsilon [K04817]
nmur3 (132874618): neuromedin U receptor 1 [K05052]
132882804: neuromedin U receptor 1 [K05052]
nmur1b (132886463): neuromedin U receptor 1 [K05052]
nmur1a (132899766): neuromedin U receptor 1 [K05052]
mchr2b (132874829): melanin-concentrating hormone receptor 2 [K05054]
lepr (132885337): leptin receptor [K05062]
132866104: growth hormone receptor [K05080]
ghra (132892712): growth hormone receptor [K05080]
prlra (132894843): prolactin receptor [K05081]
gabra6a (132870354): gamma-aminobutyric acid receptor subunit alpha [K05175]
gabra5 (132885476): gamma-aminobutyric acid receptor subunit alpha [K05175]
gabra2a (132888618): gamma-aminobutyric acid receptor subunit alpha [K05175]
132890179: gamma-aminobutyric acid receptor subunit alpha [K05175]
gabra4 (132890736): gamma-aminobutyric acid receptor subunit alpha [K05175]
gabra6b (132895103): gamma-aminobutyric acid receptor subunit alpha [K05175]
gabra1 (132895104): gamma-aminobutyric acid receptor subunit alpha [K05175]
132895710: gamma-aminobutyric acid receptor subunit alpha [K05175]
gabrb2a (132882065): gamma-aminobutyric acid receptor subunit beta [K05181]
gabrb3 (132885474): gamma-aminobutyric acid receptor subunit beta [K05181]
gabrb1 (132889312): gamma-aminobutyric acid receptor subunit beta [K05181]
132894836: gamma-aminobutyric acid receptor subunit beta [K05181]
gabrd (132892476): gamma-aminobutyric acid receptor subunit delta [K05184]
132885477: gamma-aminobutyric acid receptor subunit gamma [K05186]
gabrg1 (132889313): gamma-aminobutyric acid receptor subunit gamma [K05186]
gabrg2 (132895765): gamma-aminobutyric acid receptor subunit gamma [K05186]
gabrzb (132888893): gamma-aminobutyric acid receptor subunit pi [K05189]
gabrz (132897767): gamma-aminobutyric acid receptor subunit pi [K05189]
gabrb4 (132895078): gamma-aminobutyric acid receptor subunit theta [K05192]
glra1 (132890205): glycine receptor alpha-1 [K05193]
glra2 (132896001): glycine receptor alpha-2 [K05194]
glra3 (132888793): glycine receptor alpha-3 [K05195]
glrba (132882758): glycine receptor beta [K05196]
glrbb (132889985): glycine receptor beta [K05196]
gria1a (132890635): glutamate receptor 1 [K05197]
gria1b (132895596): glutamate receptor 1 [K05197]
gria2a (132882757): glutamate receptor 2 [K05198]
gria2b (132889984): glutamate receptor 2 [K05198]
gria3a (132875735): glutamate receptor 3 [K05199]
gria3b (132890543): glutamate receptor 3 [K05199]
gria4b (132894953): glutamate receptor 4 [K05200]
gria4a (132900156): glutamate receptor 4 [K05200]
grik1a (132873566): glutamate receptor, ionotropic kainate 1 [K05201]
grik1b (132900166): glutamate receptor, ionotropic kainate 1 [K05201]
132869568: glutamate receptor, ionotropic kainate 2 [K05202]
grik2 (132886925): glutamate receptor, ionotropic kainate 2 [K05202]
grik3 (132886941): glutamate receptor, ionotropic kainate 3 [K05203]
grik4 (132901451): glutamate receptor, ionotropic kainate 4 [K05204]
grik5 (132885948): glutamate receptor, ionotropic kainate 5 [K05205]
grid2 (132892533): glutamate receptor delta-2 subunit [K05207]
grin1b (132872122): glutamate receptor ionotropic, NMDA 1 [K05208]
grin1a (132894855): glutamate receptor ionotropic, NMDA 1 [K05208]
grin2ab (132866005): glutamate receptor ionotropic, NMDA 2A [K05209]
grin2aa (132868262): glutamate receptor ionotropic, NMDA 2A [K05209]
grin2bb (132866241): glutamate receptor ionotropic, NMDA 2B [K05210]
132870262: glutamate receptor ionotropic, NMDA 2B [K05210]
grin2ca (132869265): glutamate receptor ionotropic, NMDA 2C [K05211]
grin2cb (132897793): glutamate receptor ionotropic, NMDA 2C [K05211]
grin2da (132870321): glutamate receptor ionotropic, NMDA 2D [K05212]
grin2db (132885976): glutamate receptor ionotropic, NMDA 2D [K05212]
grin3a (132873231): glutamate receptor ionotropic, NMDA 3A [K05213]
grin3bb (132899629): glutamate receptor ionotropic, NMDA 3B [K05214]
grin3ba (132901276): glutamate receptor ionotropic, NMDA 3B [K05214]
p2rx2 (132872140): P2X purinoceptor 2 [K05216]
p2rx3b (132888755): P2X purinoceptor 3 [K05217]
p2rx3a (132890466): P2X purinoceptor 3 [K05217]
p2rx4a (132895263): P2X purinoceptor 4 [K05218]
p2rx8 (132864596): P2X purinoceptor 5 [K05219]
p2rx5 (132875945): P2X purinoceptor 5 [K05219]
grp (132894845): gastrin-releasing peptide [K05224]
apln (132890131): apelin [K05225]
cckb (132868309): cholecystokinin [K05226]
ccka (132886879): cholecystokinin [K05226]
132873947: endothelin-3 [K05227]
pomcb (132883142): proopiomelanocortin [K05228]
pomca (132893774): proopiomelanocortin [K05228]
npy (132870469): neuropeptide Y [K05232]
nts (132887462): neurotensin [K05235]
sst5 (132888616): somatostatin [K05237]
sst1.2 (132900146): somatostatin [K05237]
sst1.1 (132900147): somatostatin [K05237]
tac1 (132870397): tachykinin 1 [K05239]
tac3a (132896265): tachykinin 3 [K05240]
132875930: arginine vasopressin [K05242]
avp (132893525): arginine vasopressin [K05242]
oxt (132875928): oxytocin-neurophysin 1 [K05243]
132893524: oxytocin-neurophysin 1 [K05243]
gal (132890309): galanin [K05244]
gall (132897764): galanin [K05244]
hcrt (132869071): hypocretin (orexin) neuropeptide [K05246]
uts2b (132874652): urotensin 2 [K05248]
uts2a (132896249): urotensin 2 [K05248]
nmu (132882951): neuromedin U [K05249]
tshba (132884429): thyrotropin subunit beta [K05251]
132892430: gonadotropin-releasing hormone [K05252]
gnrh2 (132894882): gonadotropin-releasing hormone [K05252]
trh (132892469): thyrotropin-releasing hormone [K05253]
ghrl (132884656): ghrelin [K05254]
ucn3l (132870148): urocortin 2/3 [K05257]
132884450: urocortin 2/3 [K05257]
gip (132897622): gastric inhibitory polypeptide [K05258]
gcga (132875287): glucagon [K05259]
gcgb (132891317): glucagon [K05259]
ghrh (132874369): growth hormone-releasing hormone [K05260]
pth1a (132890279): parathyroid hormone [K05261]
pth1b (132898979): parathyroid hormone [K05261]
adcyap1b (132887543): pituitary adenylate cyclase-activating polypeptide [K05262]
adcyap1a (132887719): pituitary adenylate cyclase-activating polypeptide [K05262]
vip (132888822): vasoactive intestinal peptide [K05264]
vipb (132898742): vasoactive intestinal peptide [K05264]
132869022: preproneuropeptide B [K05267]
npb (132874960): preproneuropeptide B [K05267]
prlh2 (132867928): prolactin-releasing peptide [K05269]
lepa (132887428): leptin [K05424]
gh1 (132870294): growth hormone [K05438]
smtlb (132873559): growth hormone [K05438]
smtla (132888336): growth hormone [K05438]
prl2 (132870062): prolactin [K05439]
thrab (132898619): thyroid hormone receptor alpha [K05547]
tspo (132885232): translocator protein [K05770]
nr3c1 (132882034): glucocorticoid receptor [K05771]
132895727: glucocorticoid receptor [K05771]
drd5a (132869179): dopamine receptor D5 [K05840]
132893733: dopamine receptor D5 [K05840]
132870073: islet amyloid polypeptide [K08039]
thrb (132870853): thyroid hormone receptor beta [K08362]
kiss1ra (132892870): KISS1 receptor [K08374]
132899589: KISS1 receptor [K08374]
npffr2a (132872931): neuropeptide FF receptor 2 [K08375]
npbwr2b (132896167): neuropeptides B/W receptor 2 [K08377]
132896245: neuropeptides B/W receptor 2 [K08377]
p2ry8 (132891807): P2Y purinoceptor 8 [K08386]
p2ry11 (132899959): P2Y purinoceptor 11 [K08387]
rxfp3.2a (132871230): relaxin family peptide receptor 3 [K08397]
rxfp3.3b (132873313): relaxin family peptide receptor 3 [K08397]
rxfp3.3a1 (132875009): relaxin family peptide receptor 3 [K08397]
rxfp3 (132894928): relaxin family peptide receptor 3 [K08397]
rxfp3.3a2 (132898755): relaxin family peptide receptor 3 [K08397]
rxfp3.2b (132898880): relaxin family peptide receptor 3 [K08397]
lhb (132888557): lutropin subunit beta [K08521]
cga (132893958): glycoprotein hormones alpha chain [K08522]
agt (132888747): angiotensinogen [K09821]
132891076: calcitonin [K12332]
calca (132898725): calcitonin [K12332]
pdyn (132896102): proenkephalin B (prodynorphin) [K15840]
edn1 (132900126): endothelin-1 [K16366]
pgrmc2 (132894661): membrane-associated progesterone receptor component [K17278]
pgrmc1 (132895066): membrane-associated progesterone receptor component [K17278]
rln3b (132866373): relaxin 3 [K22000]
rln3a (132868623): relaxin 3 [K22000]
rln1 (132894838): relaxin 3 [K22000]
insl5a (132884495): insulin-like 5 [K22001]
ucn1 (132872538): urocortin [K23142]
pth2 (132894157): tuberoinfundibular peptide of 39 residues [K23143]
apela (132882525): apelin receptor early endogenous ligand [K25355]
lypd6 (132891165): Ly-6/uPAR domain-containing protein 6 [K25367]
lypd6b (132891164): Ly-6/uPAR domain-containing protein 6B [K25368]
gpha2 (132888188): glycoprotein hormone alpha-2 [K25483]
gphb5 (132888812): glycoprotein hormone beta-5 [K25484]
nms (132891476): neuromedin S [K25690]
npvf (132870333): pro-FMRFamide-related neuropeptide VF [K25692]
spx (132870161): spexin [K25694]
132889965: spexin [K25694]
paqr9 (132883704): membrane progestin receptor epsilon [K26170]
